A KEGG organism pathway
Organism: Pectobacterium polonicum (Prokaryotes > Bacteria > Enterobacteria > Pectobacterium)
Derived from the reference map by orthology, which does not show that the pathway is active here.
Only part of this genome's gene assignments is listed here.

Reactions:
- L-Glutamate => L-Glutamyl 5-phosphate. ATP + L-Glutamate <=> ADP + L-Glutamyl 5-phosphate (R00239, EC 2.7.2.11). Catalysed by glutamate 5-kinase: proB (LW347_16625).
- L-Glutamyl 5-phosphate => L-Glutamate 5-semialdehyde. L-Glutamate 5-semialdehyde + Orthophosphate + NADP+ <=> L-Glutamyl 5-phosphate + NADPH + H+ (R03313, EC 1.2.1.41). Catalysed by glutamate-5-semialdehyde dehydrogenase: proA (LW347_16620).

The pathway described above: Carbapenem biosynthesis - Pectobacterium polonicum
KEGG pathway ppoo00332
Class: Metabolism > Biosynthesis of other secondary metabolites

Carbapenems are broad-spectrum beta-lactam antibiotics, which are often considered as the antibiotics of last resort. A naturally occurring carbapenem, thienamycin, was first discovered in Streptomyces cattleya. This diagram shows how a simple carbapenem, carbapenem-3-carboxylate, is synthesized from malonyl-CoA and pyrroline-5-carboxylate. For structurally complex carbapenems, such as thienamycin, olivanic acid, epi-thienamycin and carbapenems of the OA-6129 group, uncertainty remains about the mechanism and timing for the inversion of the C-5 carbapenam bridgehead, the desaturation of the C-2/C-3 bond and the attachment of the C-2 and C-6 side chains.
